Triacylglycerol degradation in Taeniopygia guttata

Class: Glycerolipid metabolism. Proteins placed by automatic annotation (unreviewed entries).

Member: triacylglycerol lipase (EC 3.1.1.3); hormone-sensitive lipase (EC 3.1.1.79). Genes: ENSTGUG00000025362.1 (A0A674H270)
  a triacylglycerol + H2O = a diacylglycerol + a fatty acid + H(+) [RHEA:12044]
  1-(9Z-octadecenoyl)-glycerol + H2O = glycerol + (9Z)-octadecenoate + H(+) [RHEA:38487]
  1,2,3-tri-(9Z-octadecenoyl)-glycerol + H2O = di-(9Z)-octadecenoylglycerol + (9Z)-octadecenoate + H(+) [RHEA:38575]
  1,2-di-(9Z-octadecenoyl)-glycerol + (9Z)-octadecenoate + H(+) = 1,2,3-tri-(9Z-octadecenoyl)-glycerol + H2O [RHEA:38379]
  2-(9Z-octadecenoyl)-glycerol + H2O = glycerol + (9Z)-octadecenoate + H(+) [RHEA:38491]
  2-(5Z,8Z,11Z,14Z-eicosatetraenoyl)-glycerol + H2O = glycerol + (5Z,8Z,11Z,14Z)-eicosatetraenoate + H(+) [RHEA:26132]
  all-trans-retinyl hexadecanoate + H2O = all-trans-retinol + hexadecanoate + H(+) [RHEA:13933]
  1-O-hexadecyl-2-acetyl-sn-glycerol + H2O = 1-O-hexadecyl-sn-glycerol + acetate + H(+) [RHEA:38563]
  a diacylglycerol + H2O = a monoacylglycerol + a fatty acid + H(+) [RHEA:32731]
  1,2-di-(9Z-octadecenoyl)-glycerol + H2O = (9Z-octadecenoyl)-glycerol + (9Z)-octadecenoate + H(+) [RHEA:38455]
  1,3-di-(9Z-octadecenoyl)-glycerol + H2O = 1-(9Z-octadecenoyl)-glycerol + (9Z)-octadecenoate + H(+) [RHEA:39939]
  1,2-di-(9Z-octadecenoyl)-sn-glycerol + H2O = (9Z-octadecenoyl)-glycerol + (9Z)-octadecenoate + H(+) [RHEA:39935]
  a monoacylglycerol + H2O = glycerol + a fatty acid + H(+) [RHEA:15245]
  cholesteryl (9Z-octadecenoate) + H2O = cholesterol + (9Z)-octadecenoate + H(+) [RHEA:33875]
  2,3-di-(9Z)-octadecenoyl-sn-glycerol + H2O = 2-(9Z-octadecenoyl)-glycerol + (9Z)-octadecenoate + H(+) [RHEA:38383]
  1,2-di-(9Z-octadecenoyl)-glycerol + H2O = 2-(9Z-octadecenoyl)-glycerol + (9Z)-octadecenoate + H(+) [RHEA:38659]
Member: triacylglycerol lipase (EC 3.1.1.3); hormone-sensitive lipase (EC 3.1.1.79). Genes: ENSTGUG00000028198.1 (A0A674GFF3)
  a triacylglycerol + H2O = a diacylglycerol + a fatty acid + H(+) [RHEA:12044]
  1-(9Z-octadecenoyl)-glycerol + H2O = glycerol + (9Z)-octadecenoate + H(+) [RHEA:38487]
  1,2,3-tri-(9Z-octadecenoyl)-glycerol + H2O = di-(9Z)-octadecenoylglycerol + (9Z)-octadecenoate + H(+) [RHEA:38575]
  1,2-di-(9Z-octadecenoyl)-glycerol + (9Z)-octadecenoate + H(+) = 1,2,3-tri-(9Z-octadecenoyl)-glycerol + H2O [RHEA:38379]
  2-(9Z-octadecenoyl)-glycerol + H2O = glycerol + (9Z)-octadecenoate + H(+) [RHEA:38491]
  2-(5Z,8Z,11Z,14Z-eicosatetraenoyl)-glycerol + H2O = glycerol + (5Z,8Z,11Z,14Z)-eicosatetraenoate + H(+) [RHEA:26132]
  all-trans-retinyl hexadecanoate + H2O = all-trans-retinol + hexadecanoate + H(+) [RHEA:13933]
  1-O-hexadecyl-2-acetyl-sn-glycerol + H2O = 1-O-hexadecyl-sn-glycerol + acetate + H(+) [RHEA:38563]
  2,3-di-(9Z)-octadecenoyl-sn-glycerol + H2O = 2-(9Z-octadecenoyl)-glycerol + (9Z)-octadecenoate + H(+) [RHEA:38383]
  1,2-di-(9Z-octadecenoyl)-glycerol + H2O = 2-(9Z-octadecenoyl)-glycerol + (9Z)-octadecenoate + H(+) [RHEA:38659]
  cholesteryl (9Z-octadecenoate) + H2O = cholesterol + (9Z)-octadecenoate + H(+) [RHEA:33875]
  a monoacylglycerol + H2O = glycerol + a fatty acid + H(+) [RHEA:15245]
  1,2-di-(9Z-octadecenoyl)-glycerol + H2O = (9Z-octadecenoyl)-glycerol + (9Z)-octadecenoate + H(+) [RHEA:38455]
  1,3-di-(9Z-octadecenoyl)-glycerol + H2O = 1-(9Z-octadecenoyl)-glycerol + (9Z)-octadecenoate + H(+) [RHEA:39939]
  1,2-di-(9Z-octadecenoyl)-sn-glycerol + H2O = (9Z-octadecenoyl)-glycerol + (9Z)-octadecenoate + H(+) [RHEA:39935]
  a diacylglycerol + H2O = a monoacylglycerol + a fatty acid + H(+) [RHEA:32731]
Member: triacylglycerol lipase (EC 3.1.1.3); hormone-sensitive lipase (EC 3.1.1.79). Genes: ENSTGUG00000025362.1 (A0A674HUS0)
  a triacylglycerol + H2O = a diacylglycerol + a fatty acid + H(+) [RHEA:12044]
  1-(9Z-octadecenoyl)-glycerol + H2O = glycerol + (9Z)-octadecenoate + H(+) [RHEA:38487]
  1,2,3-tri-(9Z-octadecenoyl)-glycerol + H2O = di-(9Z)-octadecenoylglycerol + (9Z)-octadecenoate + H(+) [RHEA:38575]
  2-(9Z-octadecenoyl)-glycerol + H2O = glycerol + (9Z)-octadecenoate + H(+) [RHEA:38491]
  1,2-di-(9Z-octadecenoyl)-glycerol + (9Z)-octadecenoate + H(+) = 1,2,3-tri-(9Z-octadecenoyl)-glycerol + H2O [RHEA:38379]
  2-(5Z,8Z,11Z,14Z-eicosatetraenoyl)-glycerol + H2O = glycerol + (5Z,8Z,11Z,14Z)-eicosatetraenoate + H(+) [RHEA:26132]
  a monoacylglycerol + H2O = glycerol + a fatty acid + H(+) [RHEA:15245]
  1,2-di-(9Z-octadecenoyl)-sn-glycerol + H2O = (9Z-octadecenoyl)-glycerol + (9Z)-octadecenoate + H(+) [RHEA:39935]
  cholesteryl (9Z-octadecenoate) + H2O = cholesterol + (9Z)-octadecenoate + H(+) [RHEA:33875]
  1,2-di-(9Z-octadecenoyl)-glycerol + H2O = (9Z-octadecenoyl)-glycerol + (9Z)-octadecenoate + H(+) [RHEA:38455]
  a diacylglycerol + H2O = a monoacylglycerol + a fatty acid + H(+) [RHEA:32731]
  all-trans-retinyl hexadecanoate + H2O = all-trans-retinol + hexadecanoate + H(+) [RHEA:13933]
  1-O-hexadecyl-2-acetyl-sn-glycerol + H2O = 1-O-hexadecyl-sn-glycerol + acetate + H(+) [RHEA:38563]
  2,3-di-(9Z)-octadecenoyl-sn-glycerol + H2O = 2-(9Z-octadecenoyl)-glycerol + (9Z)-octadecenoate + H(+) [RHEA:38383]
  1,2-di-(9Z-octadecenoyl)-glycerol + H2O = 2-(9Z-octadecenoyl)-glycerol + (9Z)-octadecenoate + H(+) [RHEA:38659]
  1,3-di-(9Z-octadecenoyl)-glycerol + H2O = 1-(9Z-octadecenoyl)-glycerol + (9Z)-octadecenoate + H(+) [RHEA:39939]
